Purine metabolism in Congregibacter litoralis KT71
Subsystem of EMBL GEMs Congregibacter litoralis KT71, a genome-scale metabolic model of Congregibacter litoralis KT71. It holds 3 reactions and 2 genes.
The model file names no subsystems; reactions are grouped by the subsystem or pathway that their identifiers have in BiGG, VMH, KEGG or MetaCyc, so a group may be only a fragment of its pathway.

1. Allantoin transport in via proton symport
   Allantoin [extracellular space] + H+ [extracellular space] <-> Allantoin [cytosol] + H+ [cytosol]

2. Deoxyguanosine kinase, EC 2.7.1.113, 2.7.1.145, 2.7.1.74
   ATP + Deoxyguanosine -> ADP + DGMP + H+  (cytosol)
   Genes: WP_008294037.1

3. Gnnuc, EC 3.2.2.8
   Guanosine + H2O -> Guanine + D-Ribose  (cytosol)
   Genes: WP_008293078.1